A KEGG organism pathway
Organism: Streptomyces pratensis (Prokaryotes > Bacteria > Actinomycetota > Streptomyces)
Projected from a reference pathway through KEGG orthologs, so not all of it need apply to this organism.

Reaction sequence 1 (genes listed for only part of it)
1) Tetrahydrofolate <=> 5,10-Methylenetetrahydrofolate. 5,10-Methylenetetrahydrofolate + Glycine + H2O <=> Tetrahydrofolate + L-Serine (R00945, EC 2.1.2.1). Catalysed by glycine hydroxymethyltransferase: Sfla_1961, Sfla_1869.
2) 5,10-Methylenetetrahydrofolate <=> 5,10-Methenyltetrahydrofolate. 5,10-Methylenetetrahydrofolate + NADP+ <=> 5,10-Methenyltetrahydrofolate + NADPH (R01220, EC 1.5.1.5). Catalysed by methylenetetrahydrofolate dehydrogenase (NADP+) / methenyltetrahydrofolate cyclohydrolase: Sfla_2413.
3) 5,10-Methenyltetrahydrofolate <=> 10-Formyltetrahydrofolate. 5,10-Methenyltetrahydrofolate + H2O <=> 10-Formyltetrahydrofolate + H+ (R01655, EC 3.5.4.9). Catalysed by methylenetetrahydrofolate dehydrogenase (NADP+) / methenyltetrahydrofolate cyclohydrolase: Sfla_2413.
4) 10-Formyltetrahydrofolate <=> Tetrahydrofolate. Reaction R00943. No gene is listed for this step.

Further reactions
5-Methyltetrahydrofolate <=> Tetrahydrofolate. 5-Methyltetrahydrofolate + L-Homocysteine <=> Tetrahydrofolate + L-Methionine (R00946, EC 2.1.1.13). Catalysed by 5-methyltetrahydrofolate--homocysteine methyltransferase: Sfla_5179.
Tetrahydrofolate <=> 5,10-Methylenetetrahydrofolate. [Protein]-S8-aminomethyldihydrolipoyllysine + Tetrahydrofolate <=> Dihydrolipoylprotein + 5,10-Methylenetetrahydrofolate + Ammonia (R04125, EC 2.1.2.10). Catalysed by glycine cleavage system T protein (aminomethyltransferase): Sfla_1867.
5,10-Methylenetetrahydrofolate <=> Tetrahydrofolate. 5,10-Methylenetetrahydrofolate + dUMP + NADPH + H+ <=> Tetrahydrofolate + dTMP + NADP+ (R06613, EC 2.1.1.148). Catalysed by thymidylate synthase (FAD): Sfla_1607.
5,10-Methylenetetrahydrofolate => 5-Methyltetrahydrofolate. 5-Methyltetrahydrofolate + NAD+ <=> 5,10-Methylenetetrahydrofolate + NADH + H+ (R07168, EC 1.5.1.54). Catalysed by methylenetetrahydrofolate reductase (NADH): Sfla_4714.
5,10-Methenyltetrahydrofolate => Folinic acid. Folinic acid <=> 5,10-Methenyltetrahydrofolate + H2O (R02300, EC 2.1.2.10). Catalysed by glycine cleavage system T protein (aminomethyltransferase): Sfla_1867.
Folinic acid => 5,10-Methenyltetrahydrofolate. ATP + Folinic acid + H+ <=> ADP + Orthophosphate + 5,10-Methenyltetrahydrofolate (R02301, EC 6.3.3.2). Catalysed by 5-formyltetrahydrofolate cyclo-ligase: Sfla_3702.
5,10-Methenyltetrahydrofolate => Tetrahydrofolate. 5'-Phosphoribosylglycinamide + 5,10-Methenyltetrahydrofolate + H2O <=> 5'-Phosphoribosyl-N-formylglycinamide + Tetrahydrofolate (R04326, EC 2.1.2.2). Catalysed by phosphoribosylglycinamide formyltransferase 1: Sfla_2417.
10-Formyltetrahydrofolate => Tetrahydrofolate. 10-Formyltetrahydrofolate + H2O <=> Formate + Tetrahydrofolate (R00944, EC 3.5.1.10). Catalysed by formyltetrahydrofolate deformylase: Sfla_2658.
10-Formyltetrahydrofolate => Tetrahydrofolate. L-Methionyl-tRNA + 10-Formyltetrahydrofolate <=> Tetrahydrofolate + N-Formylmethionyl-tRNA (R03940, EC 2.1.2.9). Catalysed by methionyl-tRNA formyltransferase: Sfla_5391, Sfla_0315.
10-Formyltetrahydrofolate <=> Tetrahydrofolate. 10-Formyltetrahydrofolate + 5'-Phosphoribosylglycinamide <=> Tetrahydrofolate + 5'-Phosphoribosyl-N-formylglycinamide (R04325, EC 2.1.2.2). Catalysed by phosphoribosylglycinamide formyltransferase 1: Sfla_2417.
10-Formyltetrahydrofolate <=> Tetrahydrofolate. 10-Formyltetrahydrofolate + 1-(5'-Phosphoribosyl)-5-amino-4-imidazolecarboxamide <=> Tetrahydrofolate + 1-(5'-Phosphoribosyl)-5-formamido-4-imidazolecarboxamide (R04560, EC 2.1.2.3). Catalysed by phosphoribosylaminoimidazolecarboxamide formyltransferase / IMP cyclohydrolase: Sfla_2416.

Name of this pathway: One carbon pool by folate - Streptomyces pratensis
KEGG pathway sfa00670
Class: Metabolism > Metabolism of cofactors and vitamins

Modules complete in this genome
Methionine degradation (M00035)
Cysteine biosynthesis, homocysteine + serine => cysteine (M00338)
Glycine cleavage system (M00621)
